Tetrahydrofolate interconversion in Flavobacterium amnicola

Class: One-carbon metabolism. Proteins placed by automatic annotation (unreviewed entries).

Member: glycine hydroxymethyltransferase (EC 2.1.2.1). Genes: glyA (EQG63_11505, A0A4Q1K128)
  (6R)-5,10-methylene-5,6,7,8-tetrahydrofolate + glycine + H2O = (6S)-5,6,7,8-tetrahydrofolate + L-serine [RHEA:15481]
Member: methylenetetrahydrofolate reductase (NADH) (EC 1.5.1.54); methylenetetrahydrofolate reductase [NAD(P)H] (EC 1.5.1.20). Genes: metF (EQG63_05265, A0A4V1N2D6)
  (6S)-5-methyl-5,6,7,8-tetrahydrofolate + NAD(+) = (6R)-5,10-methylene-5,6,7,8-tetrahydrofolate + NADH + H(+) [RHEA:19821]
Member: methylenetetrahydrofolate dehydrogenase (NADP(+)) (EC 1.5.1.5); methenyltetrahydrofolate cyclohydrolase (EC 3.5.4.9). Genes: folD (EQG63_08495, A0A4Q1K2U7)
  (6R)-5,10-methylene-5,6,7,8-tetrahydrofolate + NADP(+) = (6R)-5,10-methenyltetrahydrofolate + NADPH [RHEA:22812]
  (6R)-5,10-methenyltetrahydrofolate + H2O = (6R)-10-formyltetrahydrofolate + H(+) [RHEA:23700]
